Chromatin organisation > histone chaperone activities > HIRA histone chaperone complex
Ceratophyllum demersum, MapMan bin assignment (PLAZA 5.0)

Identifier: 12.2.3
Parent bin: Chromatin organisation > histone chaperone activities
Child terms with annotated genes: Chromatin organisation > histone chaperone activities > HIRA histone chaperone complex > component HIRA (2); Chromatin organisation > histone chaperone activities > HIRA histone chaperone complex > component UBN (2)

Chromatin organisation > histone chaperone activities > HIRA histone chaperone complex > component HIRA (2):
- CDE06G1793
- CDE08G0670

Chromatin organisation > histone chaperone activities > HIRA histone chaperone complex > component UBN (2):
- CDE02G1774
- CDE08G0053
